Organism: Donghicola tyrosinivorans. Proteins placed by automatic annotation (unreviewed entries).

Sub-pathway: L-histidine from 5-phospho-alpha-D-ribose 1-diphosphate
Step 1 of 9: ATP phosphoribosyltransferase (EC 2.4.2.17). Genes: CLV74_1265 (A0A2T0WC52)
  1-(5-phospho-beta-D-ribosyl)-ATP + diphosphate = 5-phospho-alpha-D-ribose 1-diphosphate + ATP [RHEA:18473]
Step 2 of 9: phosphoribosyl-ATP diphosphatase (EC 3.6.1.31). Genes: hisE (CLV74_104203, A0A2T0WWY3)
  1-(5-phospho-beta-D-ribosyl)-ATP + H2O = 1-(5-phospho-beta-D-ribosyl)-5'-AMP + diphosphate + H(+) [RHEA:22828]
Step 3 of 9: phosphoribosyl-AMP cyclohydrolase (EC 3.5.4.19); phosphoribosyl-ATP diphosphatase (EC 3.6.1.31). Genes: hisI (CLV74_10576, A0A2T0WTU8)
  1-(5-phospho-beta-D-ribosyl)-5'-AMP + H2O = 1-(5-phospho-beta-D-ribosyl)-5-[(5-phospho-beta-D-ribosylamino)methylideneamino]imidazole-4-carboxamide [RHEA:20049]
  1-(5-phospho-beta-D-ribosyl)-ATP + H2O = 1-(5-phospho-beta-D-ribosyl)-5'-AMP + diphosphate + H(+) [RHEA:22828]
Step 4 of 9: 1-(5-phosphoribosyl)-5-[(5-phosphoribosylamino)methylideneamino]imidazole-4-carboxamide isomerase (EC 5.3.1.16). Genes: hisA (CLV74_104205, A0A2T0WWZ6)
  1-(5-phospho-beta-D-ribosyl)-5-[(5-phospho-beta-D-ribosylamino)methylideneamino]imidazole-4-carboxamide = 5-[(5-phospho-1-deoxy-D-ribulos-1-ylimino)methylamino]-1-(5-phospho-beta-D-ribosyl)imidazole-4-carboxamide [RHEA:15469]
Step 5 of 9: imidazole glycerol-phosphate synthase (EC 4.3.2.10). Genes: hisF (CLV74_104204, A0A2T0WWV4)
  5-[(5-phospho-1-deoxy-D-ribulos-1-ylimino)methylamino]-1-(5-phospho-beta-D-ribosyl)imidazole-4-carboxamide + L-glutamine = D-erythro-1-(imidazol-4-yl)glycerol 3-phosphate + 5-amino-1-(5-phospho-beta-D-ribosyl)imidazole-4-carboxamide + L-glutamate + H(+) [RHEA:24793]
Step 5 of 9: imidazole glycerol-phosphate synthase (EC 4.3.2.10); glutaminase (EC 3.5.1.2). Genes: hisH (CLV74_104207, A0A2T0WWX5)
  5-[(5-phospho-1-deoxy-D-ribulos-1-ylimino)methylamino]-1-(5-phospho-beta-D-ribosyl)imidazole-4-carboxamide + L-glutamine = D-erythro-1-(imidazol-4-yl)glycerol 3-phosphate + 5-amino-1-(5-phospho-beta-D-ribosyl)imidazole-4-carboxamide + L-glutamate + H(+) [RHEA:24793]
  L-glutamine + H2O = L-glutamate + NH4(+) [RHEA:15889]
Step 6 of 9: imidazoleglycerol-phosphate dehydratase (EC 4.2.1.19). Genes: hisB (CLV74_104208, A0A2T0WWW5)
  D-erythro-1-(imidazol-4-yl)glycerol 3-phosphate = 3-(imidazol-4-yl)-2-oxopropyl phosphate + H2O [RHEA:11040]
Step 7 of 9: histidinol-phosphate transaminase (EC 2.6.1.9). Genes: hisC (CLV74_102318, A0A2T0X0C6)
  L-histidinol phosphate + 2-oxoglutarate = 3-(imidazol-4-yl)-2-oxopropyl phosphate + L-glutamate [RHEA:23744]
Step 8 of 9: histidinol-phosphatase (EC 3.1.3.15). Genes: CLV74_10147 (A0A2T0X4R4)
  L-histidinol phosphate + H2O = L-histidinol + phosphate [RHEA:14465]
Step 9 of 9: histidinol dehydrogenase (EC 1.1.1.23). Genes: hisD (CLV74_102450, A0A2T0X0P9)
  L-histidinol + 2 NAD(+) + H2O = L-histidine + 2 NADH + 3 H(+) [RHEA:20641]

Pathway: L-histidine biosynthesis (amino-acid biosynthesis) in Donghicola tyrosinivorans.
